# Biosynthesis of type II polyketide backbone - Streptomyces collinus
KEGG pathway sci01056
Organism: Streptomyces collinus (Prokaryotes > Bacteria > Actinomycetota > Streptomyces)
Derived from the reference map by orthology, which does not show that the pathway is active here.
Only part of this genome's gene assignments is listed here.
Class: Metabolism > Metabolism of terpenoids and polyketides

[Reactions]
Malonyl-CoA => 3,5,7,9,11,13,15-Heptaoxo-hexadecanoyl-[acp]. 8 Malonyl-CoA + Acyl-carrier protein <=> 3,5,7,9,11,13,15-Heptaoxo-hexadecanoyl-[acp] + 8 CO2 + 8 CoA (R09258, EC 2.3.1.-). Catalysed by minimal PKS ketosynthase (KS/KS alpha): B446_13320; minimal PKS chain-length factor (CLF/KS beta): B446_13325.
3,5,7,9,11,13,15-Heptaoxo-hexadecanoyl-[acp] <=> 7,9,12-Octaketide intermediate 1 (R09259). Catalysed by minimal PKS ketosynthase (KS/KS alpha): B446_13320; minimal PKS chain-length factor (CLF/KS beta): B446_13325.
Malonamoyl-[acyl-carrier protein] + Malonyl-CoA => 18-Carbamoyl-3,5,7,9,11,13,15,17-octaoxooctadecanoyl-[acp]. Malonamoyl-[acyl-carrier protein] + 8 Malonyl-CoA <=> 18-Carbamoyl-3,5,7,9,11,13,15,17-octaoxooctadecanoyl-[acp] + 8 CO2 + 8 CoA (R11516, EC 2.3.1.260). Catalysed by minimal PKS ketosynthase (KS/KS alpha): B446_13320; minimal PKS chain-length factor (CLF/KS beta): B446_13325.
Malonyl-CoA => 3,5,7,9,11,13,15,17,19-Nonaoxo-eicosanoyl-[acp]. 10 Malonyl-CoA + Acyl-carrier protein <=> 3,5,7,9,11,13,15,17,19-Nonaoxo-eicosanoyl-[acp] + 10 CO2 + 10 CoA (R06643, EC 2.3.1.235, 2.3.1.-). Catalysed by minimal PKS ketosynthase (KS/KS alpha): B446_13320; minimal PKS chain-length factor (CLF/KS beta): B446_13325.
Acetyl-CoA + Malonyl-CoA => 3,5,7,9,11,13,15-Heptaoxo-hexadecanoyl-[acp]. Acetyl-CoA + 7 Malonyl-CoA + Acyl-carrier protein <=> 3,5,7,9,11,13,15-Heptaoxo-hexadecanoyl-[acp] + 7 CO2 + 7 CoA (R06635, EC 2.3.1.-). Catalysed by minimal PKS ketosynthase (KS/KS alpha): B446_13320; minimal PKS chain-length factor (CLF/KS beta): B446_13325.
Butanoyl-CoA + Malonyl-CoA => 3,5,7,9,11,13,15-Heptaoxo-octadecanoyl-[acp]. Butanoyl-CoA + 7 Malonyl-CoA + Acyl-carrier protein <=> 3,5,7,9,11,13,15-Heptaoxo-octadecanoyl-[acp] + 7 CO2 + 7 CoA (R06637, EC 2.3.1.-). Catalysed by minimal PKS ketosynthase (KS/KS alpha): B446_13320; minimal PKS chain-length factor (CLF/KS beta): B446_13325.
Malonyl-CoA + Propanoyl-CoA => 3,5,7,9,11,13,15,17,19-Nonaoxo-henicosanoyl-[acp]. Propanoyl-CoA + 9 Malonyl-CoA + Acyl-carrier protein <=> 3,5,7,9,11,13,15,17,19-Nonaoxo-henicosanoyl-[acp] + 9 CO2 + 9 CoA (R06644, EC 2.3.1.-). Catalysed by minimal PKS ketosynthase (KS/KS alpha): B446_13320; minimal PKS chain-length factor (CLF/KS beta): B446_13325.
Butanoyl-CoA + Malonyl-CoA => 3,5,7,9,11,13,15,17,19-Nonaoxo-docosanoyl-[acp]. Butanoyl-CoA + 9 Malonyl-CoA + Acyl-carrier protein <=> 3,5,7,9,11,13,15,17,19-Nonaoxo-docosanoyl-[acp] + 9 CO2 + 9 CoA (R06645, EC 2.3.1.-). Catalysed by minimal PKS ketosynthase (KS/KS alpha): B446_13320; minimal PKS chain-length factor (CLF/KS beta): B446_13325.
